Lysine degradation - Mogibacterium diversum
KEGG pathway mdv00310
Organism: Mogibacterium diversum (Prokaryotes > Bacteria > Clostridia > Mogibacterium)
Derived from the reference map by orthology, which does not show that the pathway is active here.
Class: Metabolism > Amino acid metabolism

Reactions:
(S)-3-Hydroxybutanoyl-CoA <=> Acetoacetyl-CoA. (S)-3-Hydroxybutanoyl-CoA + NAD+ <=> Acetoacetyl-CoA + NADH + H+ (R01975, EC 1.1.1.35). Catalysed by 3-hydroxyacyl-CoA dehydrogenase: C5Q96_05340.
Enzyme N6-(dihydrolipoyl)lysine => Enzyme N6-(lipoyl)lysine. Enzyme N6-(dihydrolipoyl)lysine + NAD+ <=> Enzyme N6-(lipoyl)lysine + NADH + H+ (R07618, EC 1.8.1.4). Catalysed by dihydrolipoyl dehydrogenase: lpdA (C5Q96_07255).
